A KEGG organism pathway
Organism: Pseudomonas phytophila (Prokaryotes > Bacteria > other Gammaproteobacteria > Pseudomonas)
Projected from a reference pathway through KEGG orthologs, so not all of it need apply to this organism.

[Reactions]
Hydrogen selenide => Selenophosphoric acid. ATP + Hydrogen selenide + H2O <=> AMP + Selenophosphoric acid + Orthophosphate (R03595, EC 2.7.9.3). Catalysed by selenide, water dikinase: selD (K3169_10515).
Selenate => Adenylyl selenate. ATP + Selenate <=> Diphosphate + Adenylyl selenate (R04929, EC 2.7.7.4). Catalysed by bifunctional enzyme CysN/CysC: cysN (K3169_05495); sulfate adenylyltransferase subunit 2: cysD (K3169_05485).
L-Selenocystathionine => Selenohomocysteine. L-Selenocystathionine + H2O <=> Selenohomocysteine + Ammonia + Pyruvate (R04941, EC 4.4.1.13). Catalysed by cysteine-S-conjugate beta-lyase: metC (K3169_16815); cysteine-S-conjugate beta-lyase: K3169_17030.
Selenohomocysteine => L-Selenomethionine. Selenohomocysteine + 5-Methyltetrahydropteroyltri-L-glutamate <=> L-Selenomethionine + Tetrahydropteroyltri-L-glutamate (R09365, EC 2.1.1.13, 2.1.1.14). Catalysed by 5-methyltetrahydrofolate--homocysteine methyltransferase: metH (K3169_14615); 5-methyltetrahydropteroyltriglutamate--homocysteine methyltransferase: metE (K3169_23470).
L-Selenomethionine => Selenomethionyl-tRNA(Met). ATP + L-Selenomethionine + tRNA(Met) <=> AMP + Diphosphate + Selenomethionyl-tRNA(Met) (R04773, EC 6.1.1.10). Catalysed by methionyl-tRNA synthetase: K3169_14520, metG (K3169_23285).

Name of this pathway: Selenocompound metabolism - Pseudomonas phytophila
KEGG pathway ppao00450
Class: Metabolism > Metabolism of other amino acids
